Menaquinone biosynthesis in Saccharothrix espanaensis DSM 44229

Class: Quinol/quinone metabolism. Proteins placed by automatic annotation (unreviewed entries).

Sub-pathway: menaquinol from 1,4-dihydroxy-2-naphthoate
Step 1 of 2: 1,4-dihydroxy-2-naphthoate polyprenyltransferase (EC 2.5.1.74). Genes: menA (BN6_80550, K0KFH5)
  an all-trans-polyprenyl diphosphate + 1,4-dihydroxy-2-naphthoate + H(+) = a 2-demethylmenaquinol + CO2 + diphosphate [RHEA:26478]
Step 2 of 2: demethylmenaquinone methyltransferase (EC 2.1.1.163). Genes: menG (BN6_80360, K0KEQ7)
  a 2-demethylmenaquinol + S-adenosyl-L-methionine = a menaquinol + S-adenosyl-L-homocysteine + H(+) [RHEA:42640]

Not placed at a step:
Member: o-succinylbenzoate synthase (EC 4.2.1.113). Genes: menC1 (BN6_04920, K0JUA6)
  (1R,6R)-6-hydroxy-2-succinyl-cyclohexa-2,4-diene-1-carboxylate = 2-succinylbenzoate + H2O [RHEA:10196]
Member: 2-succinyl-5-enolpyruvyl-6-hydroxy-3-cyclohexene-1-carboxylic-acid synthase (EC 2.2.1.9). Genes: menD (BN6_80510, K0KES2)
  isochorismate + 2-oxoglutarate + H(+) = 5-enolpyruvoyl-6-hydroxy-2-succinyl-cyclohex-3-ene-1-carboxylate + CO2 [RHEA:25593]
Member: 1,4-dihydroxy-2-naphthoyl-CoA synthase (EC 4.1.3.36). Genes: menB (BN6_80520, K0K4S0)
  2-succinylbenzoyl-CoA + H(+) = 1,4-dihydroxy-2-naphthoyl-CoA + H2O [RHEA:26562]
Other members. Genes: BN6_27930 (K0JRB1), menC3 (BN6_67380, K0K164)
